Organism: Terfezia boudieri ATCC MYA-4762. Proteins placed by automatic annotation (unreviewed entries).

Member: gluconokinase (EC 2.7.1.12). Genes: L211DRAFT_833222 (A0A3N4LZI4)
  D-gluconate + ATP = 6-phospho-D-gluconate + ADP + H(+) [RHEA:19433]

Pathway: D-gluconate degradation (carbohydrate acid metabolism) in Terfezia boudieri ATCC MYA-4762.
